L-lysine biosynthesis via DAP pathway in Prochlorococcus marinus str. MIT 9313

Class: Amino-acid biosynthesis. Proteins placed by automatic annotation (unreviewed entries).

Sub-pathway: (S)-tetrahydrodipicolinate from L-aspartate
Step 1 of 4: aspartate kinase (EC 2.7.2.4). Genes: lysC (PMT_0073, Q7V983)
  L-aspartate + ATP = 4-phospho-L-aspartate + ADP [RHEA:23776]

Sub-pathway: L-lysine from DL-2,6-diaminopimelate
Step 1 of 1: diaminopimelate decarboxylase (EC 4.1.1.20). Genes: lysA (PMT_1059, Q7V6T5)
  meso-2,6-diaminopimelate + H(+) = L-lysine + CO2 [RHEA:15101]
